Amino acids and related molecules in Orenia marismortui DSM 5156
Subsystem of EMBL GEMs Orenia marismortui DSM 5156, a genome-scale metabolic model of Orenia marismortui DSM 5156. It holds 6 reactions and 6 genes.
The model file names no subsystems; reactions are grouped by the subsystem or pathway that their identifiers have in BiGG, VMH, KEGG or MetaCyc, so a group may be only a fragment of its pathway.

1. Arginase, EC 3.5.3.1
   L-Arginine + H2O => Urea + L Ornithine  (cytosol)
   Genes: WP_018249322.1

2. Ornithine carbamoyltransferase, EC 2.1.3.3
   Carbamoyl phosphate + L Ornithine <=> L-Citrulline + H+ + Phosphate  (cytosol)
   Genes: WP_018247460.1

3. Imidazole glycerol 3 phosphate synthase, EC 2.4.2.-, 4.1.3.-, 4.3.2.
   L-Glutamine + 5-[(5-phospho-1-deoxyribulos-1-ylamino)methylideneamino]-1-(5-phosphoribosyl)imidazole-4-carboxamide => 5-Amino-1-(5-Phospho-D-ribosyl)imidazole-4-carboxamide + D-erythro-1-(Imidazol-4-yl)glycerol 3-phosphate + L-Glutamate + 2 H+  (cytosol)
   Genes: WP_018248755.1

4. Imidazoleglycerol phosphate dehydratase, EC 4.2.1.19
   D-erythro-1-(Imidazol-4-yl)glycerol 3-phosphate + H+ => H2O + 3-(Imidazol-4-yl)-2-oxopropyl phosphate  (cytosol)
   Genes: WP_018248758.1

5. Histidinol phosphate transaminase, EC 2.6.1.9
   L-Glutamate + 3-(Imidazol-4-yl)-2-oxopropyl phosphate => 2-Oxoglutarate + H+ + L-Histidinol phosphate  (cytosol)
   Genes: WP_018249014.1

6. Phosphoribosyl AMP cyclohydrolase, EC 3.5.4.19
   H+ + H2O + 1-(5-Phosphoribosyl)-AMP => 1-(5-Phosphoribosyl)-5-[(5-phosphoribosylamino)methylideneamino]imidazole-4-carboxamide  (cytosol)
   Genes: WP_018248754.1

Genes: WP_018249322.1, WP_018249014.1, WP_018248755.1, WP_018248758.1, WP_018247460.1, WP_018248754.1